# Photosynthesis > photophosphorylation > photosystem II > assembly > thylakoid biogenesis factor (CPSFL1)

Organism: Lotus japonicus
Source: MapMan bin assignment (PLAZA 5.0)

Genes assigned to this bin (2):
- Lj1g0027366
- Lj4g0021830

Identifier: 1.1.1.3.25
Parent bin: Photosynthesis > photophosphorylation > photosystem II > assembly
